Path2Models BMID000000141787: Styrene degradation
Organism: Psychrobacter sp. (strain PRwf-1)
6 reactions and 9 genes.
The model assigns no subsystems; reactions are grouped by the KEGG pathway of their KEGG reaction, so a group may be only a fragment of its pathway. Arrows are two-way because the pipeline did not curate directions.

1. 4-Maleylacetoacetate cis-trans-isomerase (MNXR3379_i), EC 5.2.1.2
   4-maleylacetoacetate ⇌ 4-fumarylacetoacetate(2-)  (intracellular)
   Genes: PsycPRwf_0734 or MetaCyc_GHZF_751_MONOMER or MetaCyc_GHZF_756_MONOMER
   KEGG R03181

2. 4-fumarylacetoacetate fumarylhydrolase (MNXR2339_i), EC 3.7.1.2
   H2O + 4-fumarylacetoacetate(2-) ⇌ H(+) + acetoacetate + fumarate(2-)  (intracellular)
   Genes: PsycPRwf_1038 or MetaCyc_GHZF_693_MONOMER or MetaCyc_GHZF_757_MONOMER or MetaCyc_GHZF_1058_MONOMER
   KEGG R01364

3. acrylamide hydro-lyase (MNXR11690_i), EC 4.2.1.66, 4.2.1.84
   H2O + acrylonitrile ⇌ acrylamide  (intracellular)
   KEGG R05379

4. R05551 (MNXR55043_i), EC 3.5.1.4, 3.5.1.49
   H2O + acrylamide ⇌ acrylate + NH4(+)  (intracellular)
   Genes: MetaCyc_GHZF_633_MONOMER or MetaCyc_GHZF_428_MONOMER
   KEGG R05551

5. Acrylonitrile aminohydrolase (MNXR9964_i), EC 3.5.5.1, 3.5.5.5, 3.5.5.7
   H(+) + 2 H2O + acrylonitrile ⇌ H(+) + acrylate + NH4(+)  (intracellular)
   KEGG R05358

6. Homogentisate:oxygen 1,2-oxidoreductase (decyclizing) (MNXR2959_i), EC 1.13.11.5
   H(+) + 4-maleylacetoacetate ⇌ homogentisate + dioxygen  (intracellular)
   KEGG R02519

Genes: PsycPRwf_0734, MetaCyc_GHZF_751_MONOMER, MetaCyc_GHZF_756_MONOMER, PsycPRwf_1038, MetaCyc_GHZF_693_MONOMER, MetaCyc_GHZF_757_MONOMER, MetaCyc_GHZF_1058_MONOMER, MetaCyc_GHZF_633_MONOMER, MetaCyc_GHZF_428_MONOMER